Organism: Monoraphidium neglectum. Proteins placed by automatic annotation (unreviewed entries).

Member: cytochrome-c oxidase (EC 7.1.1.9). Genes: MNEG_16812 (A0A0D2MZU4)
  4 Fe(II)-[cytochrome c] + O2 + 8 H(+)(in) = 4 Fe(III)-[cytochrome c] + 2 H2O + 4 H(+)(out) [RHEA:11436]

Pathway: oxidative phosphorylation (energy metabolism) in Monoraphidium neglectum.
